One subsystem of EMBL GEMs Clavibacter michiganensis subsp sepedonicus ATCC 33113, a genome-scale metabolic model of Clavibacter michiganensis subsp sepedonicus ATCC 33113: 7 reactions and 4 genes.
The model file names no subsystems; reactions are grouped by the subsystem or pathway that their identifiers have in BiGG, VMH, KEGG or MetaCyc, so a group may be only a fragment of its pathway.

1. 4 hydroxyphenylacetate 3 monooxygenase FADH2, EC 1.14.14.9
   FADH2 + O2 + 4-Hydroxyphenylacetate => FAD + H2O + 3-4-Dihydroxyphenylacetate  (cytosol)
   Genes: WP_012298505.1

2. 3 4 dihydroxyphenylacetate 2 3 dioxygenase, EC 1.13.11.15
   O2 + 3-4-Dihydroxyphenylacetate => H+ + 2-Hydroxy-5-carboxymethylmuconate-Semialdehyde  (cytosol)

3. 4 carboxy 2 hydroxymuconate 6 semialdehyde dehydrogenase, EC 1.2.1.60
   H2O + NAD+ + 2-Hydroxy-5-carboxymethylmuconate-Semialdehyde => 2 H+ + NADH + 5-Carboxymethyl-2-hydroxymuconate  (cytosol)

4. 4 hydroxyphenylacetate 3 monooxygenase nadh, EC 1.14.14.9
   H+ + NADH + O2 + 4-Hydroxyphenylacetate => H2O + NAD+ + 3-4-Dihydroxyphenylacetate  (cytosol)
   Genes: WP_012298505.1 or WP_012298506.1 or WP_012299467.1

5. 5 carboxy 2 oxohept 3 enedioate decarboxylation
   H+ + 5-Carboxy-2-oxohept-3-enedioate => CO2 + 2-Hydroxyhepta-2-4-dienedioate  (cytosol)
   Genes: WP_012298554.1

6. 2hh24dd hydratase
   H2O + 2-Hydroxyhepta-2-4-dienedioate => 4-Hydroxy-2-ketopimelate  (cytosol)

7. 4h2kpi Lyase, EC 4.1.2.52
   4-Hydroxy-2-ketopimelate => Pyruvate + Succinic semialdehyde  (cytosol)

Subsystem: 4 hydroxyphenylacetate catabolism